Taurine and hypotaurine metabolism - Achromobacter xylosoxidans A8
KEGG pathway axy00430
Organism: Achromobacter xylosoxidans A8 (Prokaryotes > Bacteria > Betaproteobacteria > Achromobacter)
Genes are placed on KEGG's reference pathway by orthology. The organism may not use every step.
Class: Metabolism > Metabolism of other amino acids

[Phosphate acetyltransferase-acetate kinase pathway, acetyl-CoA => acetate (module M00579, complete in this genome)]
(1) Acetyl-CoA <=> Acetyl phosphate. Acetyl-CoA + Orthophosphate <=> CoA + Acetyl phosphate (R00230, EC 2.3.1.8). Catalysed by phosphate acetyltransferase: AXYL_02880, AXYL_05111.
(2) Acetyl phosphate <=> Acetate. ATP + Acetate <=> ADP + Acetyl phosphate (R00315, EC 2.7.2.1). Catalysed by acetate kinase: ackA (AXYL_05112).

[Further reactions]
Sulfoacetaldehyde => Acetyl phosphate + Sulfite. Sulfoacetaldehyde + Orthophosphate <=> Acetyl phosphate + Sulfite (R05651, EC 2.3.3.15). Catalysed by sulfoacetaldehyde acetyltransferase: xsc (AXYL_02879).
Taurine => Sulfoacetaldehyde. Taurine + H2O + 2 Ferricytochrome c <=> Sulfoacetaldehyde + Ammonia + 2 Ferrocytochrome c + 2 H+ (R01685, EC 1.4.2.-). Catalysed by taurine dehydrogenase small subunit: AXYL_02889; taurine dehydrogenase large subunit: AXYL_02890.
Taurine => 5-L-Glutamyl-taurine. (5-L-Glutamyl)-peptide + Taurine <=> Peptide + 5-L-Glutamyl-taurine (R01687, EC 2.3.2.2). Catalysed by gamma-glutamyltranspeptidase / glutathione hydrolase: AXYL_00758, ggt1 (AXYL_00917), AXYL_01450, ggt2 (AXYL_02677), ggt3 (AXYL_04673), AXYL_04697, AXYL_05084, AXYL_05788.

[Modules complete in this genome]
Phosphate acetyltransferase-acetate kinase pathway, acetyl-CoA => acetate (M00579)
